Tetrahydrofolate biosynthesis in Cyanobacterium aponinum PCC 10605

Class: Cofactor biosynthesis. Proteins placed by automatic annotation (unreviewed entries).

Sub-pathway: 2-amino-4-hydroxy-6-hydroxymethyl-7,8-dihydropteridine diphosphate from 7,8-dihydroneopterin triphosphate
Step 3 of 4: dihydroneopterin aldolase (EC 4.1.2.25). Genes: Cyan10605_1161 (K9Z4H6)
  7,8-dihydroneopterin = 6-hydroxymethyl-7,8-dihydropterin + glycolaldehyde [RHEA:10540]
Step 4 of 4: 2-amino-4-hydroxy-6-hydroxymethyldihydropteridine diphosphokinase (EC 2.7.6.3). Genes: Cyan10605_1844 (K9Z424)
  6-hydroxymethyl-7,8-dihydropterin + ATP = (7,8-dihydropterin-6-yl)methyl diphosphate + AMP + H(+) [RHEA:11412]

Sub-pathway: 7,8-dihydrofolate from 2-amino-4-hydroxy-6-hydroxymethyl-7,8-dihydropteridine diphosphate and 4-aminobenzoate
Step 1 of 2: dihydropteroate synthase (EC 2.5.1.15). Genes: Cyan10605_0110 (K9YZD7)
  (7,8-dihydropterin-6-yl)methyl diphosphate + 4-aminobenzoate = 7,8-dihydropteroate + diphosphate [RHEA:19949]
